# Peroxisome - Streptomyces albidicamelliae
KEGG pathway sabd04146
Organism: Streptomyces albidicamelliae (Prokaryotes > Bacteria > Actinomycetota > Streptomyces)
Derived from the reference map by orthology, which does not show that the pathway is active here.
Only part of this genome's gene assignments is listed here.
Class: Cellular Processes > Transport and catabolism

[Genes]
N8I86_31305: FAD-binding oxidoreductase [K00273; EC 1.4.3.3]
N8I86_15275: hydroxymethylglutaryl-CoA lyase [K01640; EC 4.1.3.4]
N8I86_31260: CoA transferase [K01796; EC 5.1.99.4]
N8I86_09415: AMP-binding protein [K01897; EC 6.2.1.3]
N8I86_17590: AMP-dependent synthetase/ligase [K01897; EC 6.2.1.3]
N8I86_30690: long-chain fatty acid--CoA ligase [K01897; EC 6.2.1.3]
nudC (N8I86_24980): NAD+ diphosphatase [K03426; EC 3.6.1.22]
N8I86_25110: catalase [K03781; EC 1.11.1.6]
N8I86_29550: catalase [K03781; EC 1.11.1.6]
N8I86_32120: catalase [K03781; EC 1.11.1.6]
